Dimethylallyl diphosphate biosynthesis in Falsiroseomonas stagni DSM 19981

Class: Isoprenoid biosynthesis. Proteins placed by automatic annotation (unreviewed entries).

Sub-pathway: dimethylallyl diphosphate from (2E)-4-hydroxy-3-methylbutenyl diphosphate
Step 1 of 1: 4-hydroxy-3-methylbut-2-enyl diphosphate reductase (EC 1.17.7.4). Genes: ispH (SAMN02745775_101954, A0A1I3Y4A7)
  isopentenyl diphosphate + 2 oxidized [2Fe-2S]-[ferredoxin] + H2O = (2E)-4-hydroxy-3-methylbut-2-enyl diphosphate + 2 reduced [2Fe-2S]-[ferredoxin] + 2 H(+) [RHEA:24488]
  dimethylallyl diphosphate + 2 oxidized [2Fe-2S]-[ferredoxin] + H2O = (2E)-4-hydroxy-3-methylbut-2-enyl diphosphate + 2 reduced [2Fe-2S]-[ferredoxin] + 2 H(+) [RHEA:24825]
